# Caprolactam degradation - Marinobacter nauticus ATCC 49840
KEGG pathway mhc00930
Organism: Marinobacter nauticus ATCC 49840 (Prokaryotes > Bacteria > other Gammaproteobacteria > Marinobacter)
Derived from the reference map by orthology, which does not show that the pathway is active here.
Class: Metabolism > Xenobiotics biodegradation and metabolism

## Reactions
* epsilon-Caprolactone => 6-Hydroxyhexanoic acid. epsilon-Caprolactone + H2O <=> 6-Hydroxyhexanoic acid (R03751, EC 3.1.1.83). Catalysed by epsilon-lactone hydrolase: MARHY1062, MARHY2711.
* Adipyl-CoA => 5-Carboxy-2-pentenoyl-CoA. Adipyl-CoA + FAD <=> 5-Carboxy-2-pentenoyl-CoA + FADH2 (R06943, EC 1.3.99.-). Catalysed by acyl-CoA dehydrogenase: fadE (MARHY2089).
* 5-Carboxy-2-pentenoyl-CoA => (3S)-3-Hydroxyadipyl-CoA. 5-Carboxy-2-pentenoyl-CoA + H2O <=> (3S)-3-Hydroxyadipyl-CoA (R06942, EC 4.2.1.17). Catalysed by 3-hydroxyacyl-CoA dehydrogenase / enoyl-CoA hydratase / 3-hydroxybutyryl-CoA epimerase: fadJ (MARHY2411); 3-hydroxyacyl-CoA dehydrogenase / enoyl-CoA hydratase / 3-hydroxybutyryl-CoA epimerase / enoyl-CoA isomerase: fadB (MARHY2136).
* (3S)-3-Hydroxyadipyl-CoA => 3-Oxoadipyl-CoA. (3S)-3-Hydroxyadipyl-CoA + NAD+ <=> 3-Oxoadipyl-CoA + NADH + H+ (R06941, EC 1.1.1.35). Catalysed by 3-hydroxyacyl-CoA dehydrogenase / enoyl-CoA hydratase / 3-hydroxybutyryl-CoA epimerase: fadJ; 3-hydroxyacyl-CoA dehydrogenase / enoyl-CoA hydratase / 3-hydroxybutyryl-CoA epimerase / enoyl-CoA isomerase: fadB.
* Cyclohexane => Cyclohexanol. Cyclohexane + Oxygen + NADH + H+ <=> Cyclohexanol + NAD+ + H2O (R06945, EC 1.14.15.3). Catalysed by alkane 1-monooxygenase: alkB (MARHY2847), alkM (MARHY2735).
